Organism: Usitatibacter palustris Swamp67, genome GCF_013003985.1 (Betaproteobacteria); 7 of 12 orthologous groups of one pathway present.

- ribA, GTP cyclohydrolase II (COG0807; EC 3.5.4.25): DSM104440_RS07790 (WP_171161451.1, 372 aa), DSM104440_RS10680 (WP_171162438.1, 417 aa)
- RibD1, Diaminohydroxyphosphoribosylaminopyrimidine deaminase (COG0117; EC 3.5.4.26): DSM104440_RS07780 (WP_171161449.1, 366 aa)
- RibD2, 5-amino-6-(5-phosphoribosylamino)uracil reductase (COG1985; EC 1.1.1.193): DSM104440_RS07780 (WP_171161449.1, 366 aa)
- RibB, 3,4-dihydroxy-2-butanone 4-phosphate synthase (COG0108; EC 4.1.99.12): DSM104440_RS07790 (WP_171161451.1, 372 aa)
- RibE, 6,7-dimethyl-8-ribityllumazine synthase (COG0054; EC 2.5.1.78): DSM104440_RS07795 (WP_171161452.1, 156 aa)
- RibC, Riboflavin synthase (COG0307; EC 2.5.1.9): DSM104440_RS07785 (WP_171161450.1, 200 aa)
- RibF1, FAD synthase (COG0196; EC 2.7.7.2): DSM104440_RS16340 (WP_171164478.1, 307 aa)
Not found in this genome: gch3 (COG2429), ArfB (COG1402), RibCA (COG1731), RifK (COG1339), RibL (COG0615)

Pathway or system: Riboflavin/FAD biosynthesis.
